3-deoxy-D-manno-octulosonate biosynthesis in Flagellimonas chongwuensis

Class: Carbohydrate biosynthesis. Proteins placed by automatic annotation (unreviewed entries).

Sub-pathway: 3-deoxy-D-manno-octulosonate from D-ribulose 5-phosphate
Step 2 of 3: 3-deoxy-8-phosphooctulonate synthase (EC 2.5.1.55). Genes: kdsA (GUA46_11800, A0A850NNW4)
  D-arabinose 5-phosphate + phosphoenolpyruvate + H2O = 3-deoxy-alpha-D-manno-2-octulosonate-8-phosphate + phosphate [RHEA:14053]
